Organism: Homo sapiens

Components:
ADGRE5 (Adhesion G protein-coupled receptor E5, UniProt P48960)
NNT (NAD(P) transhydrogenase, mitochondrial, UniProt Q13423)
DRAM2 (DNA damage-regulated autophagy modulator protein 2, UniProt Q6UX65)
TMEM252 (Transmembrane protein 252, UniProt Q8N6L7)
HBEGF (Proheparin-binding EGF-like growth factor, UniProt Q99075)
ADGRE2 (Adhesion G protein-coupled receptor E2, UniProt Q9UHX3)

hu.MAP: huMAP3_11416.1
Evidence: machine learning method evidence used in automatic assertion (ECO:0008004)

Complex: Predicted complex ADGRE2-ADGRE5-DRAM2-HBEGF and others
Complex Portal accession: CPX-23805